EMBL GEMs Corynebacterium genitalium ATCC 33030: Murein Biosynthesis
Organism: Corynebacterium genitalium ATCC 33030
10 reactions and 4 genes.
The model file names no subsystems; reactions are grouped by the subsystem or pathway that their identifiers have in BiGG, VMH, KEGG or MetaCyc, so a group may be only a fragment of its pathway.

- H2O + Two linked disacharide pentapeptide and tripeptide murein units (uncrosslinked, middle of chain) => D-Alanine + Two linked disacharide tetrapeptide and tripeptide murein units (uncrosslinked, middle of chain) in the periplasm. Murein D,D-carboxypeptidase (murein5p3p) (periplasm) (EC 3.4.16.4), encoded by WP_005288511.1.
- 2 Undecaprenyl-diphospho-N-acetylmuramoyl-(N-acetylglucosamine)-L-ala-D-glu-meso-2,6-diaminopimeloyl-D-ala-D-ala [cytosol] => 2 H+ [cytosol] + 2 Undecaprenyl diphosphate [cytosol] + Two linked disacharide pentapeptide murein units (uncrosslinked, middle of chain) [periplasm]. Murein polymerizing transglycosylase, encoded by WP_005287222.1 or (WP_005287222.1 and WP_005287729.1).
- Two linked disacharide pentapeptide murein units (uncrosslinked, middle of chain) => D-Alanine + Two disacharide linked murein units, pentapeptide crosslinked tetrapeptide (A2pm->D-ala) (middle of chain) in the periplasm. Murein crosslinking transpeptidase 1A:(A2pm->D-ala) (periplasm), encoded by WP_005287222.1 or WP_005287555.1.
- H2O + Two disacharide linked murein units, pentapeptide crosslinked tetrapeptide (A2pm->D-ala) (middle of chain) => D-Alanine + Two disacharide linked murein units, tetrapeptide corsslinked tetrapeptide (A2pm->D-ala) (middle of chain) in the periplasm. Murein D,D-carboxypeptidase (murein5px4p) (periplasm) (EC 3.4.16.4), encoded by WP_005288511.1.
- Two linked disacharide pentapeptide murein units (uncrosslinked, middle of chain) => D-Alanyl-D-alanine + Two disacharide linked murein units, pentapeptide corsslinked tripeptide (A2pm->A2pm) (middle of chain) in the periplasm. Murein crosslinking transpeptidase 1B:(A2pm->A2pm) (periplasm), encoded by WP_005287222.1 or WP_005287555.1.
- H2O + Two linked disacharide pentapeptide murein units (uncrosslinked, middle of chain) => D-Alanine + Two linked disacharide pentapeptide and tetrapeptide murein units (uncrosslinked, middle of chain) in the periplasm. Murein D,D-carboxypeptidase (murein5p5p) (periplasm) (EC 3.4.16.4), encoded by WP_005288511.1.
- H2O + Two linked disacharide pentapeptide and tetrapeptide murein units (uncrosslinked, middle of chain) => D-Alanine + Two linked disacharide tetrapeptide murein units (uncrosslinked, middle of chain) in the periplasm. Murein D,D-carboxypeptidase (murein5p4p) (periplasm) (EC 3.4.16.4), encoded by WP_005288511.1.
- Undecaprenyl-diphospho-N-acetylmuramoyl-(N-acetylglucosamine)-L-ala-D-glu-meso-2,6-diaminopimeloyl-D-ala-D-ala [cytosol] + Two linked disacharide pentapeptide murein units (uncrosslinked, middle of chain) [periplasm] => H+ [cytosol] + Undecaprenyl diphosphate [cytosol] + Three linked disacharide pentapeptide murein units (uncrosslinked, middle of chain) [periplasm]. Murein polymerizing transglycosylase 2 (three linked units), encoded by WP_005287222.1 or (WP_005287222.1 and WP_005287729.1).
- Three linked disacharide pentapeptide murein units (uncrosslinked, middle of chain) => 2 D-Alanine + Three disacharide linked murein units (pentapeptide crosslinked tetrapeptide (A2pm->D-ala) tetrapeptide corsslinked tetrapeptide (A2pm->D-ala)) (middle of chain) in the periplasm. Murein crosslinking transpeptidase 1A:(A2pm->D-ala) (periplasm), encoded by WP_005287222.1 or WP_005287555.1.
- H2O + Three disacharide linked murein units (pentapeptide crosslinked tetrapeptide (A2pm->D-ala) tetrapeptide corsslinked tetrapeptide (A2pm->D-ala)) (middle of chain) => D-Alanine + Three disacharide linked murein units (tetrapeptide crosslinked tetrapeptide (A2pm->D-ala) & tetrapeptide corsslinked tetrapeptide (A2pm->D-ala)) (middle of chain) in the periplasm. Murein D,D-carboxypeptidase (murein5px4px4p) (periplasm) (EC 3.4.16.4), encoded by WP_005288511.1.

Genes: WP_005287222.1, WP_005287555.1, WP_005288511.1, WP_005287729.1